Organism: Quercus lobata
Source: MapMan bin assignment (PLAZA 5.0)

Genes assigned to this bin (1):
- RGTA1 (RAB geranylgeranyl transferase alpha subunit 1)

MapMan bin: Vesicle trafficking > post-Golgi trafficking > vesicle tethering > RAB-GTPase membrane association > RAB-GTPase geranylgeranyltransferase (RGT) complex > subunit alpha
Identifier: 22.3.4.4.1.1
Parent bin: Vesicle trafficking > post-Golgi trafficking > vesicle tethering > RAB-GTPase membrane association > RAB-GTPase geranylgeranyltransferase (RGT) complex
